Valine, leucine and isoleucine degradation in Limnohabitans planktonicus II D5
Subsystem of EMBL GEMs Limnohabitans planktonicus II D5, a genome-scale metabolic model of Limnohabitans planktonicus II D5. It holds 5 reactions and 3 genes.
The model file names no subsystems; reactions are grouped by the subsystem or pathway that their identifiers have in BiGG, VMH, KEGG or MetaCyc, so a group may be only a fragment of its pathway.

1. 3-hydroxyacyl-CoA dehydratase (3-hydroxyisobutyryl-CoA) (mitochondria), EC 4.2.1.17
   H2O + 2-Methylprop-2-enoyl-CoA => (S)-3-Hydroxyisobutyryl-CoA  (cytosol)

2. 2 Methylprop 2 enoyl CoA  2 Methylbut 2 enoyl CoA, EC 4.2.1.17
   H2O + Trans-2-Methylbut-2-enoyl-CoA <=> (S)-3-Hydroxy-2-methylbutyryl-CoA  (cytosol)
   Genes: WP_053169098.1

3. 3 hydroxyacyl CoA dehydrogenase  2 Methylacetoacetyl CoA, EC 1.1.1.35
   NAD+ + (S)-3-Hydroxy-2-methylbutyryl-CoA <=> H+ + NADH + 2-Methyl-3-acetoacetyl-CoA  (cytosol)

4. 2-Methylacetyl-CoA thiolase, EC 2.3.1.9
   CoA + 2-Methyl-3-acetoacetyl-CoA => Acetyl-CoA + Propanoyl-CoA  (cytosol)
   Genes: WP_053173947.1 or WP_053175417.1

5. 2-oxoisovalerate dehydrogenase (acylating; 3-methyl-2-oxopentanoate), EC 1.2.1.25
   (S)-3-Methyl-2-oxopentanoate + CoA + NAD+ => CO2 + NADH + 2-Methylbutanoyl-CoA  (cytosol)

Genes: WP_053169098.1, WP_053173947.1, WP_053175417.1